L-homocysteine biosynthesis in Paenibacillus apii

Class: Amino-acid biosynthesis. Proteins placed by automatic annotation (unreviewed entries).

Sub-pathway: L-homocysteine from S-adenosyl-L-homocysteine
Step 1 of 1: adenosylhomocysteinase (EC 3.13.2.1). Genes: ahcY (G5B47_05010, A0A6M1PHH7)
  S-adenosyl-L-homocysteine + H2O = L-homocysteine + adenosine [RHEA:21708]
